Cysteine Metabolism in Paraliobacillus ryukyuensis Marseille P3391
Subsystem of EMBL GEMs Paraliobacillus ryukyuensis Marseille P3391, a genome-scale metabolic model of Paraliobacillus ryukyuensis Marseille P3391. It holds 14 reactions and 15 genes.
The model file names no subsystems; reactions are grouped by the subsystem or pathway that their identifiers have in BiGG, VMH, KEGG or MetaCyc, so a group may be only a fragment of its pathway.

reaction | equation | compartment | EC | gene rule | PMID
Alanyl aminopeptidase (cys-gly) | Cys-Gly + H2O => L-Cysteine + Glycine | cytosol | 3.4.13.18 | WP_079708416.1 or WP_079708567.1 | -
Cysteine synthase  Thiosulfate | O-Acetyl-L-serine + Reduced thioredoxin + Thiosulfate <=> Acetate + L-Cysteine + H+ + Sulfite + Oxidized thioredoxin | cytosol | 2.5.1.47, 2.5.1.49, 4.2.99.8 | WP_079707650.1 | -
Cysteine Desulfhydrase | L-Cysteine + H2O => Hydrogen sulfide + Ammonium + Pyruvate | cytosol | 4.4.1.8 | WP_079709082.1 | -
Cysteine synthase | O-Acetyl-L-serine + Hydrogen sulfide => Acetate + L-Cysteine + H+ | cytosol | 2.5.1.65 | WP_079709598.1 or WP_079710527.1 | -
Cysteine desulfurase | L-Cysteine => L-Alanine + Sulfur | cytosol | - | WP_079708416.1 | -
Cysteine synthase | O-Acetyl-L-serine + Hydrogen sulfide => Acetate + L-Cysteine | cytosol | 2.5.1.47, 2.5.1.65 | WP_079707650.1 | -
Sulfate adenyltransferase | ATP + GTP + H2O + Sulfate => Adenosine 5'-phosphosulfate + GDP + Phosphate + Diphosphate | cytosol | 2.7.7.4 | WP_079708167.1 | -
Adenylyl-sulfate kinase | Adenosine 5'-phosphosulfate + ATP => ADP + H+ + 3'-Phosphoadenylyl sulfate | cytosol | 2.7.1.25 | WP_079711008.1 | -
Phosphoadenylyl-sulfate reductase (thioredoxin) | 3'-Phosphoadenylyl sulfate + Reduced thioredoxin => 2 H+ + Adenosine 3',5'-bisphosphate + Sulfite + Oxidized thioredoxin | cytosol | 1.8.4.8 | WP_079708321.1 | -
3',5'-bisphosphate nucleotidase | H2O + Adenosine 3',5'-bisphosphate => AMP + Phosphate | cytosol | 3.1.3.7 | - | -
Phosphoadenylyl-sulfate reductase (glutaredoxin) | Glutaredoxin (reduced) + 3'-Phosphoadenylyl sulfate => Glutaredoxin (oxidized) + 2 H+ + Adenosine 3',5'-bisphosphate + Sulfite | cytosol | 1.8.4.8 | WP_079710293.1 | -
Serine O-acetyltransferase | Acetyl-CoA + L-Serine <=> O-Acetyl-L-serine + CoA | cytosol | 2.3.1.30 | WP_079708189.1 or WP_079709151.1 or WP_079709937.1 | -
O-acetyl-L-serine sulfhydrylase | O-Acetyl-L-serine + Thiosulfate => Acetate + S-Sulfo-L-cysteine | cytosol | 2.5.1.47 | WP_079707650.1 or WP_079709446.1 or WP_079710703.1 | -
S-sulfo-L-cysteine sulfite lyase | 2 Reduced glutathione + S-Sulfo-L-cysteine => L-Cysteine + Oxidized glutathione + H+ + Sulfite | cytosol | - | - | -

Genes: WP_079711008.1, WP_079707650.1, WP_079708416.1, WP_079708567.1, WP_079709082.1, WP_079709598.1, WP_079710527.1, WP_079708321.1, WP_079710293.1, WP_079708167.1, WP_079708189.1, WP_079709151.1, WP_079709937.1, WP_079709446.1, WP_079710703.1